Histidine biosynthesis in Erythrobacter litoralis HTCC2594

Genome GCF_000013005.1 (Alphaproteobacteria); 9 of 11 orthologous groups present.

- PrsA, Phosphoribosylpyrophosphate synthetase (COG0462; EC 2.7.6.1): EL2594_RS13575 (WP_011415672.1, 311 aa)
  D-ribose 5-phosphate + ATP = 5-phospho-alpha-D-ribose 1-diphosphate + AMP + H(+)
- HisG, ATP phosphoribosyltransferase (COG0040; EC 2.4.2.17): EL2594_RS02565 (WP_041685003.1, 219 aa)
  1-(5-phospho-beta-D-ribosyl)-ATP + diphosphate = 5-phospho-alpha-D-ribose 1-diphosphate + ATP
- HisI2, Phosphoribosyl-ATP pyrophosphohydrolase (COG0140; EC 3.6.1.31): EL2594_RS09420 (WP_011414830.1, 104 aa)
  1-(5-phospho-beta-D-ribosyl)-ATP + H2O = 1-(5-phospho-beta-D-ribosyl)-5'-AMP + diphosphate + H(+)
- HisI1, Phosphoribosyl-AMP cyclohydrolase (COG0139; EC 3.5.4.19): EL2594_RS05825 (WP_011414105.1, 125 aa)
  1-(5-phospho-beta-D-ribosyl)-5'-AMP + H2O = 1-(5-phospho-beta-D-ribosyl)-5-[(5-phospho-beta-D-ribosylamino)methylideneamino]imidazole-4-carboxamide
- HisA, Phosphoribosylformimino-5-aminoimidazole carboxamide ribonucleotide (ProFAR) isomerase (COG0106; EC 5.3.1.16): EL2594_RS09430 (WP_011414832.1, 242 aa)
  1-(5-phospho-beta-D-ribosyl)-5-[(5-phospho-beta-D-ribosylamino)methylideneamino]imidazole-4-carboxamide = 5-[(5-phospho-1-deoxy-D-ribulos-1-ylimino)methylamino]-1-(5-phospho-beta-D-ribosyl)imidazole-4-carboxamide
- HisF, Imidazole glycerol-phosphate, synthase subunit (COG0107; EC 4.3.2.10): EL2594_RS09425 (WP_011414831.1, 285 aa), EL2594_RS13120 (WP_011415581.1, 264 aa)
  5-[(5-phospho-1-deoxy-D-ribulos-1-ylimino)methylamino]-1-(5-phospho-beta-D-ribosyl)imidazole-4-carboxamide + L-glutamine = D-erythro-1-(imidazol-4-yl)glycerol 3-phosphate + 5-amino-1-(5-phospho-beta-D-ribosyl)imidazole-4-carboxamide + L-glutamate + H(+)
- HisH, Imidazole glycerol-phosphate synthase, glutamine amidotransferase subunit (COG0118; EC 4.3.2.10): EL2594_RS09435 (WP_011414833.1, 210 aa), EL2594_RS13125 (WP_011415582.1, 224 aa)
  5-[(5-phospho-1-deoxy-D-ribulos-1-ylimino)methylamino]-1-(5-phospho-beta-D-ribosyl)imidazole-4-carboxamide + L-glutamine = D-erythro-1-(imidazol-4-yl)glycerol 3-phosphate + 5-amino-1-(5-phospho-beta-D-ribosyl)imidazole-4-carboxamide + L-glutamate + H(+)
- HisB2, Imidazole glycerol-phosphate dehydratase (COG0131; EC 4.2.1.19): EL2594_RS09440 (WP_011414834.1, 197 aa)
  D-erythro-1-(imidazol-4-yl)glycerol 3-phosphate = 3-(imidazol-4-yl)-2-oxopropyl phosphate + H2O
- HisD, Histidinol dehydrogenase (COG0141; EC 1.1.1.23): EL2594_RS02560 (WP_041685001.1, 431 aa)
  L-histidinol + 2 NAD(+) + H2O = L-histidine + 2 NADH + 3 H(+)
Not found in this genome: HisB1/GmhB (COG0241), HIS2 (COG1387)
